One subsystem of EMBL GEMs Legionella jordanis BL 540, a genome-scale metabolic model of Legionella jordanis BL 540: 85 reactions and 46 genes.
The model file names no subsystems; reactions are grouped by the subsystem or pathway that their identifiers have in BiGG, VMH, KEGG or MetaCyc, so a group may be only a fragment of its pathway.

1. Adenylate kinase, EC 2.7.4.3
   AMP + ATP <-> 2 ADP  (cytosol)
   Genes: WP_058470032.1

2. Adentylate kinase (GTP), EC 2.7.4.4
   AMP + GTP <-> ADP + GDP  (cytosol)
   Genes: WP_058470032.1

3. Ap4A synthetase, EC 2.7.7
   2 ATP + H+ -> P1,P4-Bis(5'-adenosyl) tetraphosphate + Diphosphate  (cytosol)
   Genes: WP_058470342.1

4. Ap4A hydrolase, EC 3.6.1.41
   P1,P4-Bis(5'-adenosyl) tetraphosphate + H2O -> 2 ADP + 2 H+  (cytosol)
   Genes: WP_058469991.1 or WP_058471680.1

5. ATP amine hydrolysis (spontaneous), EC 3.5.4.18
   ATP + H+ + H2O -> ITP + Ammonium  (cytosol)
   Genes: none (spontaneous)

6. Adentylate kinase (ITP)
   AMP + ITP <-> ADP + IDP  (cytosol)
   Genes: WP_058470032.1

7. Nucleoside-triphosphatase (ITP), EC 3.6.1.5
   H2O + ITP -> H+ + IDP + Phosphate  (cytosol)
   Genes: WP_058471319.1

8. Nucleoside triphosphate pyrophosphorylase (itp), EC 3.6.1.8
   H2O + ITP -> H+ + IMP + Diphosphate  (cytosol)
   Genes: WP_058471167.1

9. 5'-nucleotidase (IMP), EC 3.1.3.5
   H2O + IMP -> Inosine + Phosphate  (cytosol)
   Genes: WP_058470093.1 or WP_058472107.1

10. Purine-nucleoside phosphorylase (Inosine), EC 2.4.2.15
   Inosine + Phosphate <-> Hypoxanthine + Alpha-D-Ribose 1-phosphate  (cytosol)
   Genes: WP_058470876.1

11. Hypoxanthine phosphoribosyltransferase (Hypoxanthine), EC 2.4.2.8
   Hypoxanthine + 5-Phospho-alpha-D-ribose 1-diphosphate -> IMP + Diphosphate  (cytosol)
   Genes: WP_058470994.1 or WP_082647104.1

12. Purine-nucleoside phosphorylase (Deoxyinosine), EC 2.4.2.4
   Deoxyinosine + Phosphate <-> 2-Deoxy-D-ribose 1-phosphate + Hypoxanthine  (cytosol)
   Genes: WP_058470876.1

13. Deoxyuridine phosphorylase, EC 2.4.2.4
   Deoxyuridine + Phosphate <-> 2-Deoxy-D-ribose 1-phosphate + Uracil  (cytosol)
   Genes: WP_058469610.1

14. Purine-nucleoside phosphorylase (Deoxyadenosine), EC 2.4.2.1
   Deoxyadenosine + Phosphate <-> 2-Deoxy-D-ribose 1-phosphate + Adenine  (cytosol)
   Genes: WP_058470876.1

15. Purine-nucleoside phosphorylase (Deoxyguanosine), EC 2.4.2.4
   Deoxyguanosine + Phosphate <-> 2-Deoxy-D-ribose 1-phosphate + Guanine  (cytosol)
   Genes: WP_058470876.1

16. Thymidine phosphorylase, EC 2.4.2.4
   Phosphate + Thymidine <-> 2-Deoxy-D-ribose 1-phosphate + Thymine  (cytosol)
   Genes: WP_058469610.1

17. Guanine phosphoribosyltransferase, EC 2.4.2.8
   Guanine + 5-Phospho-alpha-D-ribose 1-diphosphate -> GMP + Diphosphate  (cytosol)
   Genes: WP_058470994.1 or WP_082647104.1

18. Guanylate kinase (GMP:ATP), EC 2.7.4.8
   ATP + GMP <-> ADP + GDP  (cytosol)
   Genes: WP_058470575.1

19. 5'-nucleotidase (GMP), EC 3.1.3.5
   GMP + H2O -> Guanosine + Phosphate  (cytosol)
   Genes: WP_058470093.1

20. Purine-nucleoside phosphorylase (Guanosine), EC 2.4.2.15
   Guanosine + Phosphate <-> Guanine + Alpha-D-Ribose 1-phosphate  (cytosol)
   Genes: WP_058470876.1

21. Purine-nucleoside phosphorylase (Adenosine), EC 2.4.2.1
   Adenosine + Phosphate <-> Adenine + Alpha-D-Ribose 1-phosphate  (cytosol)
   Genes: WP_058470876.1

22. Adenine phosphoribosyltransferase, EC 2.4.2.8
   Adenine + 5-Phospho-alpha-D-ribose 1-diphosphate -> AMP + Diphosphate  (cytosol)
   Genes: WP_082647104.1

23. Purine-nucleoside phosphorylase (Xanthosine), EC 2.4.2.1
   Phosphate + Xanthosine <-> Alpha-D-Ribose 1-phosphate + Xanthine  (cytosol)
   Genes: WP_058470876.1

24. Xanthine phosphoribosyltransferase, EC 2.4.2.8
   5-Phospho-alpha-D-ribose 1-diphosphate + Xanthine -> Diphosphate + Xanthosine 5'-phosphate  (cytosol)
   Genes: WP_082647104.1

25. 5'-nucleotidase (XMP), EC 3.1.3.5
   H2O + Xanthosine 5'-phosphate -> Phosphate + Xanthosine  (cytosol)
   Genes: WP_058470093.1 or WP_058472107.1

26. Uracil phosphoribosyltransferase, EC 2.4.2.9
   5-Phospho-alpha-D-ribose 1-diphosphate + Uracil -> Diphosphate + UMP  (cytosol)

27. 5'-nucleotidase (UMP), EC 3.1.3.5
   H2O + UMP -> Phosphate + Uridine  (cytosol)
   Genes: WP_058470093.1 or WP_058472107.1

28. Uridine kinase (GTP:Uridine), EC 2.7.1.48
   GTP + Uridine -> GDP + H+ + UMP  (cytosol)
   Genes: WP_058470556.1

29. UMP kinase, EC 2.7.4.4
   ATP + UMP <-> ADP + UDP  (cytosol)
   Genes: WP_058470022.1 or WP_058470815.1

30. Cytosine deaminase, EC 3.5.4.1
   Cytosine + H+ + H2O -> Ammonium + Uracil  (cytosol)
   Genes: WP_058470809.1

31. Cytidylate kinase (CMP), EC 2.7.4.25
   ATP + CMP <-> ADP + CDP  (cytosol)
   Genes: WP_058470022.1

32. Nucleoside-diphosphate kinase (ATP:CDP), EC 2.7.4.6
   ATP + CDP <-> ADP + CTP  (cytosol)
   Genes: WP_058470032.1 or WP_058470961.1

33. Nucleoside-triphosphatase (CTP), EC 3.6.1.5
   CTP + H2O -> CDP + H+ + Phosphate  (cytosol)
   Genes: WP_058469683.1 or WP_058471319.1

34. Ribonucleoside-diphosphate reductase (CDP), EC 1.17.4.1
   CDP + Reduced thioredoxin -> DCDP + H2O + Oxidized thioredoxin  (cytosol)
   Genes: WP_058471671.1 or (WP_058470339.1 and WP_058470340.1)

35. Cytidylate kinase (dCMP), EC 2.7.4.25
   ATP + DCMP <-> ADP + DCDP  (cytosol)
   Genes: WP_058470022.1

36. Nucleoside-diphosphate kinase (ATP:dCDP), EC 2.7.4.6
   ATP + DCDP <-> ADP + DCTP  (cytosol)
   Genes: WP_058470032.1 or WP_058470961.1

37. DCTP deaminase, EC 3.5.4.13
   DCTP + H+ + H2O -> DUTP + Ammonium  (cytosol)
   Genes: WP_058471719.1

38. DUTP diphosphatase, EC 3.6.1.23
   DUTP + H2O -> DUMP + H+ + Diphosphate  (cytosol)
   Genes: WP_058470660.1 or WP_058471172.1 or WP_058472260.1

39. 5'-nucleotidase (dUMP), EC 3.1.3.89
   DUMP + H2O -> Deoxyuridine + Phosphate  (cytosol)
   Genes: WP_058470093.1 or WP_058472107.1

40. Thymidylate synthase, EC 2.1.1.45
   DUMP + 5,10-Methylenetetrahydrofolate -> 7,8-Dihydrofolate + DTMP  (cytosol)
   Genes: WP_058471520.1

41. DTMP kinase, EC 2.7.4.9
   ATP + DTMP <-> ADP + DTDP  (cytosol)
   Genes: WP_058469947.1

42. Nucleoside-diphosphate kinase (ATP:dTDP), EC 2.7.4.6
   ATP + DTDP <-> ADP + DTTP  (cytosol)
   Genes: WP_058470032.1 or WP_058470961.1

43. Nucleoside triphosphate pyrophosphorylase (dttp), EC 3.6.1.19
   DTTP + H2O -> DTMP + H+ + Diphosphate  (cytosol)
   Genes: WP_058470660.1 or WP_058472260.1

44. 5'-nucleotidase (dTMP), EC 3.1.3.89
   DTMP + H2O -> Phosphate + Thymidine  (cytosol)
   Genes: WP_058470093.1 or WP_058472107.1

45. Uridylate kinase (dUMP), EC 2.7.4.9
   ATP + DUMP <-> ADP + DUDP  (cytosol)
   Genes: WP_058470815.1

46. Nucleoside-diphosphate kinase (ATP:dUDP), EC 2.7.4.6
   ATP + DUDP <-> ADP + DUTP  (cytosol)
   Genes: WP_058470032.1 or WP_058470961.1

47. Nucleoside triphosphate pyrophosphorylase (dctp), EC 3.6.1.65
   DCTP + H2O -> DCMP + H+ + Diphosphate  (cytosol)
   Genes: WP_058470628.1 or WP_058470660.1 or WP_058472260.1

48. 5'-nucleotidase (dCMP), EC 3.1.3.89
   DCMP + H2O -> Deoxycytidine + Phosphate  (cytosol)
   Genes: WP_058470093.1 or WP_058472107.1

49. Deoxycytidine deaminase, EC 3.5.4.5
   Deoxycytidine + H+ + H2O -> Deoxyuridine + Ammonium  (cytosol)
   Genes: WP_058470877.1

50. Nucleoside triphosphate pyrophosphorylase (ctp), EC 3.6.1.8
   CTP + H2O -> CMP + H+ + Diphosphate  (cytosol)
   Genes: WP_058470628.1 or WP_058470660.1 or WP_058472260.1

51. Diguanylate cyclase
   2 GTP -> 2 Diphosphate + Cyclic diguanosine monophosphate  (cytosol)
   Genes: WP_058469607.1 or WP_058470168.1 or WP_058470324.1 or WP_058470886.1 or WP_058471455.1 or WP_058471772.1 or WP_058472263.1 or WP_064108340.1 or WP_082647144.1 or WP_082647221.1

52. GTP diphosphohydrolase, EC 3.6.1.5
   GTP + 2 H2O -> GMP + 2 H+ + 2 Phosphate  (cytosol)
   Genes: WP_058469683.1

53. GTP amine hydrolysis (spontaneous)
   GTP + H+ + H2O -> Ammonium + XTP  (cytosol)
   Genes: none (spontaneous)

54. Nucleoside triphosphate pyrophosphorylase (xtp), EC 3.6.1.66
   H2O + XTP -> H+ + Diphosphate + Xanthosine 5'-phosphate  (cytosol)
   Genes: WP_058471167.1

55. Linear diguanylate phosphodiesterase
   H2O + 5-Phosphoguanylyl(3->5)guanosine -> 2 GMP + H+  (cytosol)

56. Nucleoside-diphosphate kinase (ATP:GDP), EC 2.7.4.6
   ATP + GDP <-> ADP + GTP  (cytosol)
   Genes: WP_058470032.1 or WP_058470961.1

57. Nucleoside-diphosphate kinase (ATP:UDP), EC 2.7.4.6
   ATP + UDP <-> ADP + UTP  (cytosol)
   Genes: WP_058470032.1 or WP_058470961.1

58. Nucleoside triphosphate pyrophosphorylase (utp), EC 3.6.1.8
   H2O + UTP -> H+ + Diphosphate + UMP  (cytosol)
   Genes: WP_058472260.1

59. Nicotinate-nucleotide adenylyltransferase, EC 2.7.7.18
   ATP + H+ + Nicotinate D-ribonucleotide <-> Deamino-NAD+ + Diphosphate  (cytosol)
   Genes: WP_058470004.1

60. 5'-nucleotidase (CMP), EC 3.1.3.91
   CMP + H2O -> Cytidine + Phosphate  (cytosol)
   Genes: WP_058470093.1 or WP_058472107.1

61. Cytidine deaminase, EC 3.5.4.5
   Cytidine + H+ + H2O -> Ammonium + Uridine  (cytosol)
   Genes: WP_058470877.1

62. Cytidine kinase (GTP), EC 2.7.1.48
   Cytidine + GTP -> CMP + GDP + H+  (cytosol)
   Genes: WP_058470556.1

63. 5'-nucleotidase (AMP), EC 3.1.3.5
   AMP + H2O -> Adenosine + Phosphate  (cytosol)
   Genes: WP_058470093.1 or WP_058472107.1

64. Adenosine deaminase, EC 3.5.4.4
   Adenosine + H+ + H2O -> Inosine + Ammonium  (cytosol)
   Genes: WP_058471109.1 or WP_058471247.1

65. Adenosine kinase, EC 2.7.1.74
   Adenosine + ATP -> ADP + AMP + H+  (cytosol)
   Genes: WP_058470032.1

66. Nucleoside-triphosphatase (GTP), EC 3.6.5.6
   GTP + H2O -> GDP + H+ + Phosphate  (cytosol)
   Genes: WP_058469683.1 or WP_058471319.1

67. Nucleoside triphosphate pyrophosphorylase (gtp), EC 3.6.1.8
   GTP + H2O -> GMP + H+ + Diphosphate  (cytosol)
   Genes: WP_058470660.1 or WP_058471013.1 or WP_058472260.1

68. Nucleoside triphosphate pyrophosphorylase (atp), EC 3.6.1.8
   ATP + H2O -> AMP + H+ + Diphosphate  (cytosol)
   Genes: WP_058472260.1

69. Nucleoside triphosphate tripolyhydrolase
   GTP + H2O -> Guanosine + Inorganic triphosphate  (cytosol)
   Genes: WP_058472093.1

70. Ribonucleoside-diphosphate reductase (ADP), EC 1.17.4.1
   ADP + Reduced thioredoxin -> DADP + H2O + Oxidized thioredoxin  (cytosol)
   Genes: WP_058471671.1 or (WP_058470339.1 and WP_058470340.1)

71. Deoxyadenylate kinase, EC 2.7.4.3
   ATP + DAMP <-> ADP + DADP  (cytosol)
   Genes: WP_058470032.1 or WP_058471318.1

72. Nucleoside-diphosphate kinase (ATP:dADP), EC 2.7.4.6
   ATP + DADP <-> ADP + DATP  (cytosol)
   Genes: WP_058470032.1 or WP_058470961.1

73. DATP amine hydrolysis (spontaneous)
   DATP + H+ + H2O -> DITP + Ammonium  (cytosol)
   Genes: none (spontaneous)

74. Nucleoside triphosphate pyrophosphorylase (ditp), EC 3.6.1.66
   DITP + H2O -> DIMP + H+ + Diphosphate  (cytosol)
   Genes: WP_058471167.1

75. 5'-nucleotidase (dIMP)
   DIMP + H2O -> Deoxyinosine + Phosphate  (cytosol)
   Genes: WP_058470093.1

76. Nucleoside triphosphate pyrophosphorylase (datp), EC 3.6.1.19
   DATP + H2O -> DAMP + H+ + Diphosphate  (cytosol)
   Genes: WP_058472260.1

77. 5'-nucleotidase (dAMP), EC 3.1.3.89
   DAMP + H2O -> Deoxyadenosine + Phosphate  (cytosol)
   Genes: WP_058470093.1 or WP_058472107.1

78. Deoxyadenosine deaminase, EC 3.5.4.4
   Deoxyadenosine + H+ + H2O -> Deoxyinosine + Ammonium  (cytosol)
   Genes: WP_058471109.1 or WP_058471247.1

79. Ribonucleoside-diphosphate reductase (GDP), EC 1.17.4.1
   GDP + Reduced thioredoxin -> DGDP + H2O + Oxidized thioredoxin  (cytosol)
   Genes: WP_058471671.1 or (WP_058470339.1 and WP_058470340.1)

80. Deoxyguanylate kinase (dGMP:ATP), EC 2.7.4.8
   ATP + DGMP <-> ADP + DGDP  (cytosol)
   Genes: WP_058470575.1

81. Nucleoside-diphosphate kinase (ATP:dGDP), EC 2.7.4.6
   ATP + DGDP <-> ADP + DGTP  (cytosol)
   Genes: WP_058470032.1 or WP_058470961.1

82. Nucleoside triphosphate pyrophosphorylase (dgtp), EC 3.6.1.19
   DGTP + H2O -> DGMP + H+ + Diphosphate  (cytosol)
   Genes: WP_058470660.1 or WP_058471013.1 or WP_058472260.1

83. 5'-nucleotidase (dGMP), EC 3.1.3.89
   DGMP + H2O -> Deoxyguanosine + Phosphate  (cytosol)
   Genes: WP_058470093.1 or WP_058472107.1

84. Nucleoside triphosphate tripolyhydrolase, EC 3.1.5.1
   DGTP + H2O -> Deoxyguanosine + Inorganic triphosphate  (cytosol)
   Genes: WP_058472093.1

85. Ribonucleoside-diphosphate reductase (UDP), EC 1.17.4.1
   Reduced thioredoxin + UDP -> DUDP + H2O + Oxidized thioredoxin  (cytosol)
   Genes: WP_058471671.1 or (WP_058470339.1 and WP_058470340.1)

Subsystem: Nucleotide Salvage Pathway